DNA damage response > DNA damage sensing and signalling > DNA damage checkpoint activation > 9-1-1 DNA damage sensor complex > component RAD9
Fragaria vesca, MapMan bin assignment (PLAZA 5.0)

Identifier: 14.1.3.2.1
Parent bin: DNA damage response > DNA damage sensing and signalling > DNA damage checkpoint activation > 9-1-1 DNA damage sensor complex

Genes assigned to this bin (1):
- FvH4_6g06510
